A KEGG organism pathway
Organism: Lacimicrobium alkaliphilum (Prokaryotes > Bacteria > other Gammaproteobacteria > Lacimicrobium)
Derived from the reference map by orthology, which does not show that the pathway is active here.

Interactions and regulation (reference wiring, genes placed by orthology)
Key: -> activation, -| inhibition, => induced expression, =| repressed expression, --- binding, -+- dissociation, ..> indirect effect, -/- lost interaction, ... state change.
AT746_02225 [glrK] -> AT746_02235 [glrR] (phosphorylation)

Genes
AT746_00725: GTP cyclohydrolase [K01497; EC 3.5.4.25]
AT746_02225: hypothetical protein [K07711; EC 2.7.13.3]
AT746_02235: response regulator GlrR [K07715]
AT746_02250: signal recognition particle-docking protein FtsY [K03110]
AT746_02325: glutamate decarboxylase [K01580; EC 4.1.1.15]
secY (AT746_02510): preprotein translocase subunit SecY [K03076]
AT746_02615: preprotein translocase subunit SecE [K03073]
AT746_05640: phospho-2-dehydro-3-deoxyheptonate aldolase [K01626; EC 2.5.1.54]
AT746_06345: signal recognition particle [K03106; EC 3.6.5.4]
AT746_06530: preprotein translocase subunit SecG [K03075]
AT746_07670: long-chain fatty acid--CoA ligase [K01897; EC 6.2.1.3]
AT746_09820: phospho-2-dehydro-3-deoxyheptonate aldolase [K01626; EC 2.5.1.54]
AT746_10055: hypothetical protein [K02055]
AT746_11060: anthranilate synthase [K01657; EC 4.1.3.27]
AT746_11065: anthranilate synthase subunit II [K01658; EC 4.1.3.27]
AT746_12555: XRE family transcriptional regulator [K09823]
ribD (AT746_13750): bifunctional diaminohydroxyphosphoribosylaminopyrimidine deaminase/5-amino-6-(5-phosphoribosylamino)uracil reductase [K11752; EC 3.5.4.26, 1.1.1.193]
AT746_13880: rhamnosyltransferase [K12990; EC 2.4.1.-]
yajC (AT746_14545): preprotein translocase subunit YajC [K03210]
secA (AT746_16190): preprotein translocase subunit SecA [K03070; EC 7.4.2.8]
AT746_17415: hypothetical protein [K01897; EC 6.2.1.3]
AT746_18035: preprotein translocase subunit SecB [K03071]
AT746_18330: RNA-binding protein hfq [K03666]
AT746_19015: insertase [K03217]

Compounds on the reference map, across all species
Oxygen; Orthophosphate; Sulfate; Succinate semialdehyde; 4-Aminobutanoate; L-Noradrenaline; L-Adrenaline; L-Fucose; N-Butyryl-L-homoserine lactone; N-(3-Oxooctanoyl)homoserine lactone; N-Heptanoylhomoserine lactone; N-(3-Hydroxy-7-cis-tetradecenoyl)homoserine lactone; 2-Heptyl-3-hydroxy-quinolone; AI-2; 3',5'-Cyclic diGMP; CAI-1; N-Acyl-L-homoserine lactone; cis-11-Methyl-2-dodecenoic acid; 2-Heptyl-4(1H)-quinolone; N-(4-Coumaroyl)-L-homoserine lactone; (4S)-4-Hydroxy-5-phosphooxypentane-2,3-dione; N-(3-Hydroxybutanoyl)-L-homoserine lactone; N-Hexanoyl-L-homoserine lactone; N-(3-Oxohexanoyl)-L-homoserine lactone; N-Octanoyl-L-homoserine lactone; N-3-Hydroxyoctanoyl-L-homoserine lactone; N-3-Oxo-dodecanoyl-L-homoserine lactone; cis-2-Dodecenoic acid; AIP-1; CSP; CSP; Blp; SHP2; SHP3; cCF10; iCF10; cAD1; iAD1; ComX pheromone; PhrA pentapeptide; PhrC pentapeptide; PhrE pentapeptide; PhrF pentapeptide; PhrG pentapeptide; PhrH pentapeptide; PhrK pentapeptide; NprX peptide; PapR peptide; AIP-2; AIP-3; AIP-4; AgrD peptide; AgrD1 peptide; GBAP; R-THMF

Name of this pathway: Quorum sensing - Lacimicrobium alkaliphilum
KEGG pathway lal02024
Class: Cellular Processes > Cellular community - prokaryotes

Quorum sensing (QS) is a regulatory system that allows bacteria to share information about cell density and adjust gene expression accordingly. All QS bacteria produce and release chemical signal molecules called autoinducers (AIs) that increase in concentration as a function of cell density. The most commonly studied AIs belong to one of the following three categories: acylated homoserine lactones, also referred to as AI-1, used by Gram-negative bacteria; peptide signals, used by Gram-positive bacteria; and AI-2, used by both Gram-negative and Gram-positive bacteria. QS can be divided into at least 4 steps: production of AIs by the bacterial cell; release of AIs, either actively or passively, into the surrounding environment; recognition of AIs by specific receptors; and leading to changes in gene regulation once they exceed a threshold concentration. The processes controlled by QS include virulence, competence, conjugation, antibiotic production, motility, sporulation, and biofilm formation.

Related pathways
Flagellar assembly
